Cellular respiration > glycolysis > methylglyoxal degradation > glutathione-independent glyoxalase (GLY-III)
Oropetium thomaeum, MapMan bin assignment (PLAZA 5.0)

Identifier: 2.1.2.3
Parent bin: Cellular respiration > glycolysis > methylglyoxal degradation

Genes assigned to this bin (1):
- Ot_Chr6_g02036
